Aminoacyl-tRNA biosynthesis - Phyllobacterium pellucidum
KEGG pathway pped00970
Organism: Phyllobacterium pellucidum (Prokaryotes > Bacteria > Alphaproteobacteria > Phyllobacterium)
Genes are placed on KEGG's reference pathway by orthology. The organism may not use every step.
Only part of this genome's gene assignments is listed here.
Class: Genetic Information Processing > Translation

[Reactions]
  L-Tyrosine => L-Tyrosyl-tRNA(Tyr). ATP + L-Tyrosine + tRNA(Tyr) <=> AMP + Diphosphate + L-Tyrosyl-tRNA(Tyr) (R02918, EC 6.1.1.1). Catalysed by tyrosyl-tRNA synthetase: tyrS (LLE51_012060).
  L-Arginine => L-Arginyl-tRNA(Arg). ATP + L-Arginine + tRNA(Arg) <=> AMP + Diphosphate + L-Arginyl-tRNA(Arg) (R03646, EC 6.1.1.19). Catalysed by arginyl-tRNA synthetase: argS (LLE51_012430).
  L-Asparaginyl-tRNA(Asn) => L-Aspartyl-tRNA(Asn). L-Asparaginyl-tRNA(Asn) + L-Glutamate + Orthophosphate + ADP <=> L-Aspartyl-tRNA(Asn) + L-Glutamine + ATP + H2O (R04212, EC 6.3.5.6). Catalysed by aspartyl-tRNA(Asn)/glutamyl-tRNA(Gln) amidotransferase subunit A: gatA (LLE51_009940); aspartyl-tRNA(Asn)/glutamyl-tRNA(Gln) amidotransferase subunit B: gatB (LLE51_012155); aspartyl-tRNA(Asn)/glutamyl-tRNA(Gln) amidotransferase subunit C: gatC (LLE51_009930).
  L-Cysteine => L-Cysteinyl-tRNA(Cys). ATP + L-Cysteine + tRNA(Cys) <=> AMP + Diphosphate + L-Cysteinyl-tRNA(Cys) (R03650, EC 6.1.1.16). Catalysed by cysteinyl-tRNA synthetase: cysS (LLE51_008645).
  Glutaminyl-tRNA => L-Glutamyl-tRNA(Gln). Glutaminyl-tRNA + L-Glutamate + Orthophosphate + ADP <=> L-Glutamyl-tRNA(Gln) + L-Glutamine + ATP + H2O (R03905, EC 6.3.5.7). Catalysed by aspartyl-tRNA(Asn)/glutamyl-tRNA(Gln) amidotransferase subunit A: gatA; aspartyl-tRNA(Asn)/glutamyl-tRNA(Gln) amidotransferase subunit B: gatB; aspartyl-tRNA(Asn)/glutamyl-tRNA(Gln) amidotransferase subunit C: gatC.
  L-Histidine => L-Histidyl-tRNA(His). ATP + L-Histidine + tRNA(His) <=> AMP + Diphosphate + L-Histidyl-tRNA(His) (R03655, EC 6.1.1.21). Catalysed by histidyl-tRNA synthetase: hisS (LLE51_006445).
  L-Isoleucine => L-Isoleucyl-tRNA(Ile). ATP + L-Isoleucine + tRNA(Ile) <=> AMP + Diphosphate + L-Isoleucyl-tRNA(Ile) (R03656, EC 6.1.1.5). Catalysed by isoleucyl-tRNA synthetase: ileS (LLE51_006550).
  L-Leucine => L-Leucyl-tRNA. ATP + L-Leucine + tRNA(Leu) <=> AMP + Diphosphate + L-Leucyl-tRNA (R03657, EC 6.1.1.4). Catalysed by leucyl-tRNA synthetase: leuS (LLE51_001795).
  L-Methionyl-tRNA + 10-Formyltetrahydrofolate <=> Tetrahydrofolate + N-Formylmethionyl-tRNA (R03940, EC 2.1.2.9). Catalysed by methionyl-tRNA formyltransferase: fmt (LLE51_004935).
  L-Phenylalanine => L-Phenylalanyl-tRNA(Phe). ATP + L-Phenylalanine + tRNA(Phe) <=> AMP + Diphosphate + L-Phenylalanyl-tRNA(Phe) (R03660, EC 6.1.1.20). Catalysed by phenylalanyl-tRNA synthetase alpha chain: pheS (LLE51_002805); phenylalanyl-tRNA synthetase beta chain: pheT (LLE51_002810).
  L-Proline => L-Prolyl-tRNA(Pro). ATP + L-Proline + tRNA(Pro) <=> AMP + Diphosphate + L-Prolyl-tRNA(Pro) (R03661, EC 6.1.1.15). Catalysed by prolyl-tRNA synthetase: LLE51_009795.
  L-Serine => L-Seryl-tRNA(Ser). ATP + L-Serine + tRNA(Ser) <=> AMP + Diphosphate + L-Seryl-tRNA(Ser) (R03662, EC 6.1.1.11). Catalysed by seryl-tRNA synthetase: serS (LLE51_012390).
  L-Threonine => L-Threonyl-tRNA(Thr). ATP + L-Threonine + tRNA(Thr) <=> AMP + Diphosphate + L-Threonyl-tRNA(Thr) (R03663, EC 6.1.1.3). Catalysed by threonyl-tRNA synthetase: thrS (LLE51_010065).
  L-Tryptophan => L-Tryptophanyl-tRNA(Trp). ATP + L-Tryptophan + tRNA(Trp) <=> AMP + Diphosphate + L-Tryptophanyl-tRNA(Trp) (R03664, EC 6.1.1.2). Catalysed by tryptophanyl-tRNA synthetase: trpS (LLE51_004130).
  L-Aspartate => L-Aspartyl-tRNA(Asp). tRNA(Asp) + L-Aspartate + ATP <=> L-Aspartyl-tRNA(Asp) + Diphosphate + AMP (R05577, EC 6.1.1.12). Catalysed by aspartyl-tRNA synthetase: aspS (LLE51_009135).
  L-Glutamate => L-Glutamyl-tRNA(Glu). tRNA(Glu) + L-Glutamate + ATP <=> L-Glutamyl-tRNA(Glu) + Diphosphate + AMP (R05578, EC 6.1.1.17). Catalysed by glutamyl-tRNA synthetase: gltX (LLE51_010490), gltX (LLE51_013425).
  L-Serine => L-Seryl-tRNA(Sec). ATP + L-Serine + tRNA(Sec) <=> AMP + Diphosphate + L-Seryl-tRNA(Sec) (R08218, EC 6.1.1.11). Catalysed by seryl-tRNA synthetase: serS.
